MapMan bin: hormone metabolism > ethylene > synthesis-degradation > 1-aminocyclopropane-1-carboxylate synthase
Species: Physcomitrium patens
Database: MapMan bin assignment (MapMan 3, cosmoss V1.6)
Identifier: 17.5.1.1
Parent bin: hormone metabolism > ethylene > synthesis-degradation

Genes assigned to this bin (3):
- Pp1s376_33V6.1
- Pp1s235_83V6.1
- Pp1s46_238V6.1
